Protein modification > acetylation > NatA/NatE N-terminal acetylase complexes > shared regulatory component HYPK
Marchantia polymorpha, MapMan bin assignment (MapMan store resource 538)

Identifier: 18.2.1.4
Parent bin: Protein modification > acetylation > NatA/NatE N-terminal acetylase complexes

Genes assigned to this bin (1):
- mapoly0010s0169
